Organism: Fulvimarina manganoxydans. Proteins placed by automatic annotation (unreviewed entries).

Sub-pathway: XMP from xanthine
Step 1 of 1: xanthine phosphoribosyltransferase (EC 2.4.2.22); hypoxanthine phosphoribosyltransferase (EC 2.4.2.8). Genes: gpt (SAMN06297251_107134, A0A1W2BU40)
  XMP + diphosphate = xanthine + 5-phospho-alpha-D-ribose 1-diphosphate [RHEA:10800]
  IMP + diphosphate = hypoxanthine + 5-phospho-alpha-D-ribose 1-diphosphate [RHEA:17973]
  GMP + diphosphate = guanine + 5-phospho-alpha-D-ribose 1-diphosphate [RHEA:25424]

Pathway: XMP biosynthesis via salvage pathway (purine metabolism) in Fulvimarina manganoxydans.
